EMBL GEMs Haloglycomyces albus DSM 45210: PHAs Metabolism
Organism: Haloglycomyces albus DSM 45210
4 reactions and 1 gene.
The model file names no subsystems; reactions are grouped by the subsystem or pathway that their identifiers have in BiGG, VMH, KEGG or MetaCyc, so a group may be only a fragment of its pathway.

1. 3 Hydroxyacyl ACPCoA Transacylase (3HAACOAT100)
   (R)-3-Hydroxydecanoyl-[acyl-carrier protein] + CoA <=> Acyl carrier protein + (R)-Hydroxydecanoyl-CoA  (cytosol)

2. 3 Hydroxyacyl ACPCoA Transacylase (3HAACOAT140)
   (R)-3-Hydroxytetradecanoyl-[acyl-carrier protein] + CoA <=> Acyl carrier protein + (R)-3-hydroxytetradecanoyl-coa  (cytosol)

3. 3R  3 Hydroxyacyl CoANADP oxidoreductase (RHACOAR140), EC 1.1.1.36
   3-Oxotetradecanoyl-CoA + H+ + NADPH <=> NADP+ + (R)-3-hydroxytetradecanoyl-coa  (cytosol)
   Genes: WP_025272362.1

4. 3R  3 Hydroxyacyl CoANADP oxidoreductase (RHACOAR100), EC 1.1.1.36
   3-Oxodecanoyl-CoA + H+ + NADPH <=> NADP+ + (R)-Hydroxydecanoyl-CoA  (cytosol)
   Genes: WP_025272362.1